tRNA modification in Pradoshia D12

Genome GCF_008935075.1 (Bacilli); 39 of 67 orthologous groups present.

- DusA, tRNA-dihydrouridine synthase (COG0042; EC 1.3.1.91): F7984_RS00415 (WP_151675506.1, 331 aa), F7984_RS02185 (WP_066108600.1, 325 aa)
- MiaA, tRNA A37 N6-isopentenylltransferase MiaA (COG0324; EC 2.5.1.75): F7984_RS08275 (WP_140461366.1, 316 aa)
- MiaB, tRNA A37 methylthiotransferase MiaB (COG0621; EC 2.8.4.3): F7984_RS07260 (WP_066100232.1, 512 aa), F7984_RS13865 (WP_139892594.1, 450 aa)
- TsaB, tRNA A37 threonylcarbamoyladenosine modification protein TsaB (COG1214): F7984_RS01400 (WP_140462252.1, 234 aa)
- TsaC, tRNA A37 threonylcarbamoyladenosine synthetase subunit TsaC/SUA5/YrdC (COG0009; EC 2.7.7.87): F7984_RS18090 (WP_140461892.1, 350 aa)
- TsaD, tRNA A37 threonylcarbamoyltransferase TsaD (COG0533; EC 2.3.1.234): F7984_RS01410 (WP_225983641.1, 338 aa)
- TsaE, tRNA A37 threonylcarbamoyladenosine biosynthesis protein TsaE (COG0802): F7984_RS01395 (WP_139063890.1, 146 aa)
- TcdA, tRNA A37 threonylcarbamoyladenosine dehydratase (COG1179): F7984_RS14185 (WP_066105431.1, 253 aa)
- Trm11, tRNA G10 N-methylase Trm11 (COG1041; EC 2.1.1.214): F7984_RS02580 (WP_139892708.1, 313 aa)
- TrmB, tRNA G46 N7-methylase TrmB (COG0220; EC 2.1.1.33): F7984_RS15505 (WP_066109099.1, 211 aa)
- TrmD, tRNA G37 N-methylase TrmD (COG0336; EC 2.1.1.228): F7984_RS06705 (WP_140461260.1, 246 aa)
- MnmA, tRNA U34 2-thiouridine synthase MnmA/TrmU, contains the PP-loop ATPase domain (COG0482; EC 2.8.1.13): F7984_RS14165 (WP_066105682.1, 371 aa)
- MnmE, tRNA U34 5-carboxymethylaminomethyl modifying GTPase MnmE/TrmE (COG0486): F7984_RS18830 (WP_066109720.1, 461 aa)
- MnmG, tRNA U34 5-carboxymethylaminomethyl modifying enzyme MnmG/GidA (COG0445): F7984_RS18825 (WP_066109717.1, 629 aa)
- PcnB, tRNA nucleotidyltransferase/poly(A) polymerase (COG0617; EC 2.7.7.72): F7984_RS11380 (WP_066107396.1, 394 aa)
- QueA, S-adenosylmethionine:tRNA-ribosyltransferase-isomerase (queuine synthetase) (COG0809; EC 2.4.99.17): F7984_RS05545 (WP_140461200.1, 344 aa), F7984_RS14275 (WP_066105476.1, 342 aa)
- QueC, 7-cyano-7-deazaguanine synthase (queuosine biosynthesis) (COG0603; EC 6.3.4.20): F7984_RS10380 (WP_140461531.1, 223 aa)
- QueFC, NADPH-dependent 7-cyano-7-deazaguanine reductase QueF, C-terminal domain (COG0780; EC 1.7.1.13): F7984_RS10385 (WP_066103416.1, 166 aa)
- QueG, Epoxyqueuosine reductase QueG (queuosine biosynthesis) (COG1600; EC 1.17.99.6): F7984_RS03380 (WP_066102774.1, 379 aa)
- SpoU, tRNA G18 (ribose-2'-O)-methylase SpoU (COG0566; EC 2.1.1.34): F7984_RS00545 (WP_066103041.1, 247 aa), F7984_RS14965 (WP_175354319.1, 243 aa)
- TadA, tRNA(Arg) A34 adenosine deaminase TadA (COG0590; EC 3.5.4.33): F7984_RS00095 (WP_066103321.1, 165 aa), F7984_RS02630 (WP_066108129.1, 151 aa)
- RluF, tRNA(Tyr)-35 pseudouridylate synthase RluF (COG1187): F7984_RS11695 (WP_066107581.1, 242 aa), F7984_RS15555 (WP_066109117.1, 243 aa)
- Tgt, Queuine/archaeosine tRNA-ribosyltransferase (COG0343; EC 2.4.2.29): F7984_RS14270 (WP_140461976.1, 379 aa)
- TilS, tRNA(Ile)-lysidine synthase TilS/MesJ or tRNA-C32 2-thiocytidine synthase TtcA (COG0037; EC 6.3.4.19;EC 2.8.1.-): F7984_RS00360 (WP_148631333.1, 461 aa)
- TmcAL, tRNA(Met) C34-N4-acetylcytidine synthase TmcAL (COG1323; EC 6.3.4.-): F7984_RS06280 (WP_139891306.1, 403 aa)
- Trm4, tRNA-C34 or C48 C5-methylase Trm4/Trm9 (COG0144; EC:2.1.1.229;EC 2.1.1.-): F7984_RS06565 (WP_140461255.1, 448 aa)
- TrmA, tRNA/tmRNA/rRNA uracil-C5-methylase, TrmA/RlmC/RlmD family (COG2265; EC 2.1.1.35;EC 2.1.1.189;EC 2.1.1.190): F7984_RS01975 (WP_140462133.1, 458 aa), F7984_RS02420 (WP_139892728.1, 460 aa)
- TrmFO, Folate-dependent tRNA-U54 methylase TrmFO/GidA (COG1206; EC 2.1.1.74): F7984_RS06765 (WP_139891257.1, 434 aa)
- Dcm, tRNA-C38 C5-methylase DNMT2/TRDMT1 (COG0270; EC 2.1.1.204): F7984_RS12260 (WP_140462110.1, 382 aa)
- CmoM, tRNA-U34 5-carboxymethoxyuridine methylase CmoM (COG2227; EC:2.1.1.-): F7984_RS02690 (WP_140462176.1, 247 aa), F7984_RS13970 (WP_140461997.1, 250 aa)
- TapT, tRNA-U47 aminocarboxypropyltransferase TapT (COG1187; EC:2.5.1.25): F7984_RS11695 (WP_066107581.1, 242 aa), F7984_RS15555 (WP_066109117.1, 243 aa)
- TrmK, tRNA-A22 N1-methylase (COG2384; EC 2.1.1.217): F7984_RS13735 (WP_066105189.1, 235 aa)
- TrmL, tRNA(Leu) C34 or U34 (ribose-2'-O)-methylase TrmL, contains SPOUT domain (COG0219; EC 2.1.1.207): F7984_RS03390 (WP_066102772.1, 158 aa)
- TrmN6, tRNA1(Val) A37 N6-methylase TrmN6 (COG4123; EC 2.1.1.223): F7984_RS00190 (WP_151675496.1, 247 aa)
- TrmO, tRNA (Thr-GGU) A37 N6-methylase (COG1720; EC 2.1.1.-): F7984_RS13150 (WP_139892475.1, 151 aa)
- TrmR, tRNA 5-hydroxyU34 O-methylase TrmR/YrrM (COG4122; EC 2.1.1.-): F7984_RS14100 (WP_066105391.1, 217 aa)
- Trm14, tRNA-G6 N2-methylase Trm14 (COG0116; EC 2.1.1.256): F7984_RS11240 (WP_066107325.1, 379 aa)
- TruA, tRNA-U38,U39,U40 pseudouridine synthase TruA (COG0101; EC 5.4.99.12): F7984_RS00815 (WP_140462328.1, 246 aa)
- TruB, tRNA-U55 pseudouridine synthase TruB (COG0130; EC 5.4.99.25): F7984_RS07055 (WP_140461285.1, 308 aa)
Not found in this genome: MiaE (COG4445), Bud32 (COG3642), Pcc1 (COG2892), MnmC (COG4121), QueD (COG0720), QueE (COG0602), CCA1 (COG1746), Cgi121 (COG1617), Gcd14 (COG2519), Pus10 (COG1258), SEN2 (COG1676), SelU (COG2603), Tan1 (COG1818), Thg1 (COG4021), TiaS (COG1571), TmcA (COG1444), Trl1 (COG5324), Trm5 (COG2520), Trm7 (COG0293), TrmJ (COG0565), CmoB (COG0500), TrmY (COG1901), Trm1 (COG1867), Trm10 (COG2419), TruD (COG0585), Tyw1 (COG0731), Tyw3 (COG1590),  (COG2117)
